# Secondary metabolism > phenolics > flavonoid biosynthesis > chalcones > chalcone synthase activity > chalcone synthase (CHS)

Organism: Carpinus fangiana
Source: MapMan bin assignment (PLAZA 5.0)

Genes assigned to this bin (4):
- Cfa007150
- Cfa014899
- Cfa014895
- Cfa007149

Identifier: 9.2.2.2.1.1
Parent bin: Secondary metabolism > phenolics > flavonoid biosynthesis > chalcones > chalcone synthase activity
